A KEGG organism pathway
Organism: Burkholderia glumae BGR1 (Prokaryotes > Bacteria > Betaproteobacteria > Burkholderia)
Derived from the reference map by orthology, which does not show that the pathway is active here.

[Reaction sequence 1]
Step 1: Phosphoenolpyruvate + D-Erythrose 4-phosphate => 2-Dehydro-3-deoxy-D-arabino-heptonate 7-phosphate. Phosphoenolpyruvate + D-Erythrose 4-phosphate + H2O <=> 2-Dehydro-3-deoxy-D-arabino-heptonate 7-phosphate + Orthophosphate (R01826, EC 2.5.1.54). Catalysed by 3-deoxy-7-phosphoheptulonate synthase: bglu_1g06220, bglu_2g09310, bglu_2g11470, bglu_2g20130.
Step 2: 2-Dehydro-3-deoxy-D-arabino-heptonate 7-phosphate => 3-Dehydroquinate. 2-Dehydro-3-deoxy-D-arabino-heptonate 7-phosphate <=> 3-Dehydroquinate + Orthophosphate (R03083, EC 4.2.3.4). Catalysed by 3-dehydroquinate synthase: bglu_1g03040.
Step 3: 3-Dehydroquinate <=> 3-Dehydroshikimate. 3-Dehydroquinate <=> 3-Dehydroshikimate + H2O (R03084, EC 4.2.1.10). Catalysed by 3-dehydroquinate dehydratase II: bglu_1g05080, bglu_2g03860.
Step 4: 3-Dehydroshikimate <=> Shikimate. Shikimate + NADP+ <=> 3-Dehydroshikimate + NADPH + H+ (R02413, EC 1.1.1.25). Catalysed by shikimate dehydrogenase: bglu_1g05140, bglu_2g09580.
Step 5: Shikimate => Shikimate 3-phosphate. ATP + Shikimate <=> ADP + Shikimate 3-phosphate (R02412, EC 2.7.1.71). Catalysed by shikimate kinase: bglu_1g03030, bglu_2g20020.
Step 6: Shikimate 3-phosphate <=> 5-O-(1-Carboxyvinyl)-3-phosphoshikimate. Phosphoenolpyruvate + Shikimate 3-phosphate <=> Orthophosphate + 5-O-(1-Carboxyvinyl)-3-phosphoshikimate (R03460, EC 2.5.1.19). Catalysed by 3-phosphoshikimate 1-carboxyvinyltransferase: bglu_1g08780, bglu_2g08950.
Step 7: 5-O-(1-Carboxyvinyl)-3-phosphoshikimate => Chorismate. 5-O-(1-Carboxyvinyl)-3-phosphoshikimate <=> Chorismate + Orthophosphate (R01714, EC 4.2.3.5). Catalysed by chorismate synthase: bglu_1g21620.

[Reaction sequence 2]
Step 1: Chorismate => Anthranilate. Chorismate + Ammonia <=> Anthranilate + Pyruvate + H2O (R00985, EC 4.1.3.27). Catalysed by anthranilate synthase component I: bglu_1g04400, bglu_2g11450; anthranilate synthase component II: bglu_1g04380, bglu_2g11440. Alternatively: Chorismate + L-Glutamine <=> Anthranilate + Pyruvate + L-Glutamate (R00986, EC 4.1.3.27). Catalysed by anthranilate synthase component I: bglu_1g04400, bglu_2g11450; anthranilate synthase component II: bglu_1g04380, bglu_2g11440.
Step 2: Anthranilate <=> N-(5-Phospho-D-ribosyl)anthranilate. N-(5-Phospho-D-ribosyl)anthranilate + Diphosphate <=> Anthranilate + 5-Phospho-alpha-D-ribose 1-diphosphate (R01073, EC 2.4.2.18). Catalysed by anthranilate phosphoribosyltransferase: bglu_1g04370.
Step 3: N-(5-Phospho-D-ribosyl)anthranilate <=> 1-(2-Carboxyphenylamino)-1-deoxy-D-ribulose 5-phosphate (R03509, EC 5.3.1.24). Catalysed by phosphoribosylanthranilate isomerase: bglu_2g08410.
Step 4: 1-(2-Carboxyphenylamino)-1-deoxy-D-ribulose 5-phosphate <=> Indoleglycerol phosphate. 1-(2-Carboxyphenylamino)-1-deoxy-D-ribulose 5-phosphate <=> Indoleglycerol phosphate + CO2 + H2O (R03508, EC 4.1.1.48). Catalysed by indole-3-glycerol phosphate synthase: bglu_1g04360.
Step 5: Indoleglycerol phosphate <=> L-Tryptophan. L-Serine + Indoleglycerol phosphate <=> L-Tryptophan + D-Glyceraldehyde 3-phosphate + H2O (R02722, EC 4.2.1.20). Catalysed by tryptophan synthase alpha chain: bglu_2g08440; tryptophan synthase beta chain: bglu_2g08420.

[Reaction sequence 3]
Step 1: Chorismate <=> Prephenate (R01715, EC 5.4.99.5). Catalysed by chorismate mutase: bglu_1g08380; chorismate mutase / prephenate dehydratase: bglu_1g08760, bglu_2g20010.
Step 2: Prephenate => Phenylpyruvate. Prephenate <=> Phenylpyruvate + H2O + CO2 (R01373, EC 4.2.1.51, 4.2.1.91). Catalysed by cyclohexadienyl dehydratase: bglu_1g00810; chorismate mutase / prephenate dehydratase: bglu_1g08760, bglu_2g20010.
Step 3: Phenylpyruvate <=> L-Phenylalanine. L-Phenylalanine + 2-Oxoglutarate <=> Phenylpyruvate + L-Glutamate (R00694, EC 2.6.1.57, 2.6.1.9). Catalysed by histidinol-phosphate aminotransferase: bglu_1g03320, bglu_1g31350; aromatic-amino-acid transaminase: bglu_1g25550, bglu_2g12520.

[Reaction sequence 4]
Step 1: Chorismate <=> Prephenate. Reaction R01715 (bglu_1g08380, bglu_1g08760, bglu_2g20010), as in step 1 of reaction sequence 3.
Step 2: Prephenate <=> 3-(4-Hydroxyphenyl)pyruvate. Prephenate + NAD+ <=> 3-(4-Hydroxyphenyl)pyruvate + CO2 + NADH + H+ (R01728, EC 1.3.1.12). Catalysed by prephenate dehydrogenase: bglu_1g08770.
Step 3: 3-(4-Hydroxyphenyl)pyruvate <=> L-Tyrosine. L-Tyrosine + 2-Oxoglutarate <=> 3-(4-Hydroxyphenyl)pyruvate + L-Glutamate (R00734, EC 2.6.1.57, 2.6.1.9). Catalysed by histidinol-phosphate aminotransferase: bglu_1g03320, bglu_1g31350; aromatic-amino-acid transaminase: bglu_1g25550, bglu_2g12520.

[Further reactions]
  Prephenate => L-Arogenate. Oxaloacetate + L-Arogenate <=> L-Aspartate + Prephenate (R01731, EC 2.6.1.57). Catalysed by aromatic-amino-acid transaminase: bglu_1g25550, bglu_2g12520.
  L-Arogenate => L-Phenylalanine. L-Arogenate <=> L-Phenylalanine + H2O + CO2 (R00691, EC 4.2.1.51, 4.2.1.91). Catalysed by cyclohexadienyl dehydratase: bglu_1g00810; chorismate mutase / prephenate dehydratase: bglu_1g08760, bglu_2g20010.
  3-Dehydroshikimate => 3,4-Dihydroxybenzoate. 3-Dehydroshikimate <=> 3,4-Dihydroxybenzoate + H2O (R01627, EC 4.2.1.118). Catalysed by 3-dehydroshikimate dehydratase: bglu_2g03850.
  Shikimate <=> 3-Dehydroshikimate. Shikimate + NAD+ <=> 3-Dehydroshikimate + NADH + H+ (R06847, EC 1.1.1.24). Catalysed by quinate/shikimate dehydrogenase (NAD+): bglu_2g03870.
  Indoleglycerol phosphate <=> Indole. Indoleglycerol phosphate <=> Indole + D-Glyceraldehyde 3-phosphate (R02340, EC 4.2.1.20). Catalysed by tryptophan synthase alpha chain: bglu_2g08440; tryptophan synthase beta chain: bglu_2g08420.
  Indole => L-Tryptophan. L-Serine + Indole <=> L-Tryptophan + H2O (R00674, EC 4.2.1.20). Catalysed by tryptophan synthase alpha chain: bglu_2g08440; tryptophan synthase beta chain: bglu_2g08420.
  L-Phenylalanine => L-Tyrosine. Tetrahydrobiopterin + L-Phenylalanine + Oxygen <=> Dihydrobiopterin + L-Tyrosine + H2O (R01795, EC 1.14.16.1). Catalysed by phenylalanine-4-hydroxylase: bglu_1g00530.
  Quinate <=> 3-Dehydroquinate. Quinate + NAD+ <=> 3-Dehydroquinate + NADH + H+ (R01872, EC 1.1.1.24). Catalysed by quinate/shikimate dehydrogenase (NAD+): bglu_2g03870.

Name of this pathway: Phenylalanine, tyrosine and tryptophan biosynthesis - Burkholderia glumae BGR1
KEGG pathway bgl00400
Class: Metabolism > Amino acid metabolism

[Modules complete in this genome]
  Shikimate pathway, phosphoenolpyruvate + erythrose-4P => chorismate (M00022)
  Tryptophan biosynthesis, chorismate => tryptophan (M00023)
  Phenylalanine biosynthesis, chorismate => phenylpyruvate => phenylalanine (M00024)
  Tyrosine biosynthesis, chorismate => HPP => tyrosine (M00025)
